# Fatty acid degradation - Niveispirillum cyanobacteriorum
KEGG pathway ncb00071
Organism: Niveispirillum cyanobacteriorum (Prokaryotes > Bacteria > Alphaproteobacteria > Niveispirillum)
The steps and any description are KEGG's general ones. This genome's genes are matched to them by orthology.
Class: Metabolism > Lipid metabolism

## beta-Oxidation (module M00087, complete in this genome)
1. Palmitoyl-CoA => trans-Hexadec-2-enoyl-CoA. Palmitoyl-CoA + FAD <=> trans-Hexadec-2-enoyl-CoA + FADH2 (R01279, EC 1.3.8.7). Catalysed by acyl-CoA dehydrogenase: C0V82_15000.
2. trans-Hexadec-2-enoyl-CoA <=> (S)-3-Hydroxyhexadecanoyl-CoA. (S)-3-Hydroxyhexadecanoyl-CoA <=> trans-Hexadec-2-enoyl-CoA + H2O (R04738, EC 4.2.1.17). Catalysed by enoyl-CoA hydratase: C0V82_23500.
3. (S)-3-Hydroxyhexadecanoyl-CoA <=> 3-Oxopalmitoyl-CoA. (S)-3-Hydroxyhexadecanoyl-CoA + NAD+ <=> 3-Oxopalmitoyl-CoA + NADH + H+ (R04737, EC 1.1.1.35). Catalysed by 3-hydroxyacyl-CoA dehydrogenase: C0V82_04980, C0V82_15005.
4. 3-Oxopalmitoyl-CoA <=> Tetradecanoyl-CoA + Acetyl-CoA. Tetradecanoyl-CoA + Acetyl-CoA <=> CoA + 3-Oxopalmitoyl-CoA (R03991, EC 2.3.1.16). Catalysed by acetyl-CoA acyltransferase: C0V82_04985.
5. Tetradecanoyl-CoA => trans-Tetradec-2-enoyl-CoA. Tetradecanoyl-CoA + FAD <=> trans-Tetradec-2-enoyl-CoA + FADH2 (R03990, EC 1.3.8.7). Catalysed by acyl-CoA dehydrogenase: C0V82_15000.
6. trans-Tetradec-2-enoyl-CoA <=> (S)-3-Hydroxytetradecanoyl-CoA. (S)-3-Hydroxytetradecanoyl-CoA <=> trans-Tetradec-2-enoyl-CoA + H2O (R04740, EC 4.2.1.17). Catalysed by enoyl-CoA hydratase: C0V82_23500.
7. (S)-3-Hydroxytetradecanoyl-CoA <=> 3-Oxotetradecanoyl-CoA. (S)-3-Hydroxytetradecanoyl-CoA + NAD+ <=> 3-Oxotetradecanoyl-CoA + NADH (R04739, EC 1.1.1.35). Catalysed by 3-hydroxyacyl-CoA dehydrogenase: C0V82_04980, C0V82_15005.
8. 3-Oxotetradecanoyl-CoA <=> Lauroyl-CoA + Acetyl-CoA. Lauroyl-CoA + Acetyl-CoA <=> CoA + 3-Oxotetradecanoyl-CoA (R03858, EC 2.3.1.16). Catalysed by acetyl-CoA acyltransferase: C0V82_04985.
9. Lauroyl-CoA => 2-trans-Dodecenoyl-CoA. Lauroyl-CoA + FAD <=> 2-trans-Dodecenoyl-CoA + FADH2 (R03857, EC 1.3.8.7). Catalysed by acyl-CoA dehydrogenase: C0V82_15000.
10. 2-trans-Dodecenoyl-CoA <=> (S)-3-Hydroxydodecanoyl-CoA. (S)-3-Hydroxydodecanoyl-CoA <=> 2-trans-Dodecenoyl-CoA + H2O (R04170, EC 4.2.1.17). Catalysed by enoyl-CoA hydratase: C0V82_23500.
11. (S)-3-Hydroxydodecanoyl-CoA <=> 3-Oxododecanoyl-CoA. (S)-3-Hydroxydodecanoyl-CoA + NAD+ <=> 3-Oxododecanoyl-CoA + NADH + H+ (R04741, EC 1.1.1.35). Catalysed by 3-hydroxyacyl-CoA dehydrogenase: C0V82_04980, C0V82_15005.
12. 3-Oxododecanoyl-CoA <=> Decanoyl-CoA + Acetyl-CoA. Decanoyl-CoA + Acetyl-CoA <=> CoA + 3-Oxododecanoyl-CoA (R04742, EC 2.3.1.16). Catalysed by acetyl-CoA acyltransferase: C0V82_04985.
13. Decanoyl-CoA => trans-Dec-2-enoyl-CoA. Decanoyl-CoA + FAD <=> trans-Dec-2-enoyl-CoA + FADH2 (R04754, EC 1.3.8.7). Catalysed by acyl-CoA dehydrogenase: C0V82_15000.
14. trans-Dec-2-enoyl-CoA <=> (S)-Hydroxydecanoyl-CoA. (S)-Hydroxydecanoyl-CoA <=> trans-Dec-2-enoyl-CoA + H2O (R04744, EC 4.2.1.17). Catalysed by enoyl-CoA hydratase: C0V82_23500.
15. (S)-Hydroxydecanoyl-CoA <=> 3-Oxodecanoyl-CoA. (S)-Hydroxydecanoyl-CoA + NAD+ <=> 3-Oxodecanoyl-CoA + NADH + H+ (R04743, EC 1.1.1.35). Catalysed by 3-hydroxyacyl-CoA dehydrogenase: C0V82_04980, C0V82_15005.
16. 3-Oxodecanoyl-CoA <=> Octanoyl-CoA + Acetyl-CoA. Octanoyl-CoA + Acetyl-CoA <=> CoA + 3-Oxodecanoyl-CoA (R03778, EC 2.3.1.16). Catalysed by acetyl-CoA acyltransferase: C0V82_04985.
17. Octanoyl-CoA => trans-Oct-2-enoyl-CoA. Octanoyl-CoA + FAD <=> trans-Oct-2-enoyl-CoA + FADH2 (R03777, EC 1.3.8.7). Catalysed by acyl-CoA dehydrogenase: C0V82_15000.
18. trans-Oct-2-enoyl-CoA <=> (S)-3-Hydroxyoctanoyl-CoA. (S)-3-Hydroxyoctanoyl-CoA <=> trans-Oct-2-enoyl-CoA + H2O (R04746, EC 4.2.1.17). Catalysed by enoyl-CoA hydratase: C0V82_23500.
19. (S)-3-Hydroxyoctanoyl-CoA <=> 3-Oxooctanoyl-CoA. (S)-3-Hydroxyoctanoyl-CoA + NAD+ <=> 3-Oxooctanoyl-CoA + NADH + H+ (R04745, EC 1.1.1.35). Catalysed by 3-hydroxyacyl-CoA dehydrogenase: C0V82_04980, C0V82_15005.
20. 3-Oxooctanoyl-CoA <=> Hexanoyl-CoA + Acetyl-CoA. Hexanoyl-CoA + Acetyl-CoA <=> CoA + 3-Oxooctanoyl-CoA (R04747, EC 2.3.1.16). Catalysed by acetyl-CoA acyltransferase: C0V82_04985.
21. Hexanoyl-CoA => trans-Hex-2-enoyl-CoA. Hexanoyl-CoA + FAD <=> trans-Hex-2-enoyl-CoA + FADH2 (R04751, EC 1.3.8.1, 1.3.8.7). Catalysed by butyryl-CoA dehydrogenase: C0V82_19395; acyl-CoA dehydrogenase: C0V82_15000.
22. trans-Hex-2-enoyl-CoA <=> (S)-Hydroxyhexanoyl-CoA. (S)-Hydroxyhexanoyl-CoA <=> trans-Hex-2-enoyl-CoA + H2O (R04749, EC 4.2.1.17). Catalysed by enoyl-CoA hydratase: C0V82_23500.
23. (S)-Hydroxyhexanoyl-CoA <=> 3-Oxohexanoyl-CoA. (S)-Hydroxyhexanoyl-CoA + NAD+ <=> 3-Oxohexanoyl-CoA + NADH + H+ (R04748, EC 1.1.1.35). Catalysed by 3-hydroxyacyl-CoA dehydrogenase: C0V82_04980, C0V82_15005.
24. 3-Oxohexanoyl-CoA <=> Butanoyl-CoA + Acetyl-CoA. Acetyl-CoA + Butanoyl-CoA <=> CoA + 3-Oxohexanoyl-CoA (R01177, EC 2.3.1.16, 2.3.1.9). Catalysed by acetyl-CoA C-acetyltransferase: C0V82_09195, C0V82_19400, C0V82_23505, C0V82_25570; acetyl-CoA acyltransferase: C0V82_04985.
25. Butanoyl-CoA => Crotonoyl-CoA. Butanoyl-CoA + FAD <=> FADH2 + Crotonoyl-CoA (R01175, EC 1.3.8.1, 1.3.8.7). Catalysed by butyryl-CoA dehydrogenase: C0V82_19395; acyl-CoA dehydrogenase: C0V82_15000.
26. Crotonoyl-CoA <=> (S)-3-Hydroxybutanoyl-CoA. (S)-3-Hydroxybutanoyl-CoA <=> Crotonoyl-CoA + H2O (R03026, EC 4.2.1.17). Catalysed by enoyl-CoA hydratase: C0V82_23500.
27. (S)-3-Hydroxybutanoyl-CoA <=> Acetoacetyl-CoA. (S)-3-Hydroxybutanoyl-CoA + NAD+ <=> Acetoacetyl-CoA + NADH + H+ (R01975, EC 1.1.1.35). Catalysed by 3-hydroxyacyl-CoA dehydrogenase: C0V82_04980, C0V82_15005.
28. Acetoacetyl-CoA <=> Acetyl-CoA. 2 Acetyl-CoA <=> CoA + Acetoacetyl-CoA (R00238, EC 2.3.1.16, 2.3.1.9). Catalysed by acetyl-CoA C-acetyltransferase: C0V82_09195, C0V82_19400, C0V82_23505, C0V82_25570; acetyl-CoA acyltransferase: C0V82_04985.

## Further reactions
Hexadecanoic acid <=> Palmitoyl-CoA. ATP + Hexadecanoic acid + CoA <=> AMP + Palmitoyl-CoA + Diphosphate (R01280, EC 6.2.1.3). Catalysed by long-chain-fatty-acid---CoA ligase: C0V82_14010, C0V82_19595, C0V82_21065.
Glutaryl-CoA => Crotonoyl-CoA. Glutaryl-CoA + FAD <=> FADH2 + Crotonoyl-CoA + CO2 (R02487, EC 1.3.8.6). Catalysed by glutaryl-CoA dehydrogenase: C0V82_25420.
Primary alcohol <=> Aldehyde. Primary alcohol + NAD+ <=> Aldehyde + NADH + H+ (R00623, EC 1.1.1.1). Catalysed by S-(hydroxymethyl)glutathione dehydrogenase / alcohol dehydrogenase: C0V82_23695.
Aldehyde <=> Fatty acid. Aldehyde + NAD+ + H2O <=> Fatty acid + NADH + H+ (R00631, EC 1.2.1.3). Catalysed by aldehyde dehydrogenase (NAD+): C0V82_19360, C0V82_19835.
Oxidized rubredoxin => Reduced rubredoxin. 2 Reduced rubredoxin + NAD+ + H+ <=> 2 Oxidized rubredoxin + NADH (R02000, EC 1.18.1.3). Catalysed by 3-phenylpropionate/trans-cinnamate dioxygenase ferredoxin reductase component: C0V82_25540.

## Modules complete in this genome
beta-Oxidation, acyl-CoA synthesis (M00086)
beta-Oxidation (M00087)
